Methionine and cysteine metabolism in Bifidobacterium animalis ERR2221337
Subsystem of AGORA2 Bifidobacterium animalis ERR2221337, a genome-scale metabolic model of Bifidobacterium animalis ERR2221337, version 2.01. It holds 15 reactions and 15 genes.

reaction | equation | compartment | EC | gene rule | PMID
Methyltransferase | 5 Methyltetrahydropteroyltri L glutamate + S-Adenosyl-L-homocysteine + H+ <-> S-Adenosyl-L-methionine + Tetrahydropteroyltri L glutamate | cytosol | 2.1.1.- | ERR2221337.contigs.RAST.CDS.1291 | -
S-adenosylhomocysteine nucleosidase reversible | S-Adenosyl-L-homocysteine + H2O <-> Adenine + S-Ribosyl-L-homocysteine | cytosol | 3.2.2.9 | ERR2221337.contigs.RAST.CDS.879 and ERR2221337.contigs.RAST.CDS.879 | -
S-ribosylhomocysteine cleavage enzyme | S-Ribosyl-L-homocysteine -> 4,5-dihydroxy-2,3-pentanedione + L-homocysteine | cytosol | 4.4.1.21 | ERR2221337.contigs.RAST.CDS.1586 | -
O-Acetyl-L-homoserine acetate-lyase | O-Acetyl-L-homoserine + Reduced thioredoxin + thiosulfate(2-) <-> Acetate + H+ + L-homocysteine + Sulfite + Oxidized thioredoxin | cytosol | 2.5.1.49 | ERR2221337.contigs.RAST.CDS.972 or ERR2221337.contigs.RAST.CDS.1039 or ERR2221337.contigs.RAST.CDS.1111 or ERR2221337.contigs.RAST.CDS.971 | -
Cystathionine Beta-Synthase | L-homocysteine + L-serine -> L-cystathionine + H2O | cytosol | 4.2.1.22 | ERR2221337.contigs.RAST.CDS.1606 | -
Cystathionine G-Lyase | L-cystathionine + H2O -> 2-Oxobutanoate + L-cysteine + Ammonium | cytosol | 4.4.1.1 | ERR2221337.contigs.RAST.CDS.970 or ERR2221337.contigs.RAST.CDS.1607 | -
Cysteine Desulfhydrase | L-cysteine + H2O -> Hydrogen sulfide + Ammonium + Pyruvate | cytosol | 4.4.1.1 | (ERR2221337.contigs.RAST.CDS.970 or ERR2221337.contigs.RAST.CDS.1607) or ERR2221337.contigs.RAST.CDS.1101 | -
O-acetylhomoserine (thiol)-lyase | O-Acetyl-L-homoserine + Hydrogen sulfide -> Acetate + H+ + L-homocysteine | cytosol | 2.5.1.49 | ERR2221337.contigs.RAST.CDS.971 or ERR2221337.contigs.RAST.CDS.1111 or ERR2221337.contigs.RAST.CDS.1039 or ERR2221337.contigs.RAST.CDS.972 | -
5 methyltetrahydropteroyltriglutamate homocysteine S methyltransferase | 5 Methyltetrahydropteroyltri L glutamate + L-homocysteine -> L-methionine + Tetrahydropteroyltri L glutamate | cytosol | 2.1.1.14 | ERR2221337.contigs.RAST.CDS.1291 | -
Methionine Adenosyltransferase | ATP + H2O + L-methionine -> S-Adenosyl-L-methionine + phosphate + Diphosphate | cytosol | 2.5.1.6 | ERR2221337.contigs.RAST.CDS.1537 | -
L-methionine-S-oxide reductase, reversible | L-Methionine Sulfoxide + Reduced thioredoxin <-> H2O + L-methionine + Oxidized thioredoxin | cytosol | 1.8.4.13, 1.8.4.14 | ERR2221337.contigs.RAST.CDS.1129 | -
O-succinylhomoserine lyase (H2S), irreversible | Hydrogen sulfide + O-Succinyl-L-homoserine -> H+ + L-homocysteine + Succinate | cytosol | 4.2.99.9 | ERR2221337.contigs.RAST.CDS.971 or ERR2221337.contigs.RAST.CDS.1039 or ERR2221337.contigs.RAST.CDS.1111 | -
cystathionine b-lyase | L-cystathionine + H2O -> L-homocysteine + Ammonium + Pyruvate | cytosol | 4.4.1.8 | ERR2221337.contigs.RAST.CDS.1101 | -
homoserine O-succinyltransferase | L-homoserine + Succinyl-CoA -> CoA + O-Succinyl-L-homoserine | cytosol | 2.3.1.46 | ERR2221337.contigs.RAST.CDS.139 | -
L-Serine Ammonia-Lyase Ec:4.3.1.17 | L-serine -> Ammonium + Pyruvate | cytosol | 4.3.1.17 | ERR2221337.contigs.RAST.CDS.1164 and ERR2221337.contigs.RAST.CDS.1164 | -

Genes: ERR2221337.contigs.RAST.CDS.1291, ERR2221337.contigs.RAST.CDS.879, ERR2221337.contigs.RAST.CDS.971, ERR2221337.contigs.RAST.CDS.1111, ERR2221337.contigs.RAST.CDS.1039, ERR2221337.contigs.RAST.CDS.972, ERR2221337.contigs.RAST.CDS.970, ERR2221337.contigs.RAST.CDS.1607, ERR2221337.contigs.RAST.CDS.1101, ERR2221337.contigs.RAST.CDS.1606, ERR2221337.contigs.RAST.CDS.139, ERR2221337.contigs.RAST.CDS.1537, ERR2221337.contigs.RAST.CDS.1129, ERR2221337.contigs.RAST.CDS.1586, ERR2221337.contigs.RAST.CDS.1164